Cell cycle organisation > mitosis and meiosis > meiotic recombination > DNA strand exchange > RAD51c-XRCC3 accessory DSB repair heterodimer
Malus domestica, MapMan bin assignment (PLAZA 5.0)

Identifier: 13.3.5.4.3
Parent bin: Cell cycle organisation > mitosis and meiosis > meiotic recombination > DNA strand exchange
Child terms with annotated genes: Cell cycle organisation > mitosis and meiosis > meiotic recombination > DNA strand exchange > RAD51c-XRCC3 accessory DSB repair heterodimer > component RAD51C (2); Cell cycle organisation > mitosis and meiosis > meiotic recombination > DNA strand exchange > RAD51c-XRCC3 accessory DSB repair heterodimer > component XRCC3 (2)

Cell cycle organisation > mitosis and meiosis > meiotic recombination > DNA strand exchange > RAD51c-XRCC3 accessory DSB repair heterodimer > component RAD51C (2):
- MD02G1207000
- MD07G1119400

Cell cycle organisation > mitosis and meiosis > meiotic recombination > DNA strand exchange > RAD51c-XRCC3 accessory DSB repair heterodimer > component XRCC3 (2):
MD06G1167000, MD14G1172600
